Pantothenate/CoA biosynthesis in Halovenus salina JCM 30072

Genome GCF_026410925.1 (Euryarchaeota); 8 of 13 orthologous groups present.

- PanB, Ketopantoate hydroxymethyltransferase (COG0413; EC 2.1.2.11): OSC37_RS00550 (WP_267162657.1, 280 aa)
- PanE, Ketopantoate reductase (COG1893; EC 1.1.1.169): OSC37_RS13785 (WP_267162013.1, 296 aa)
- GadA, Aspartate 1-decarboxylase (COG0076; EC 4.1.1.11): OSC37_RS00700 (WP_267162684.1, 357 aa), OSC37_RS07865 (WP_267164034.1, 441 aa)
- aPPS, Archaeal pantothenate synthetase (pantoate--beta-alanine ligase, ADP-forming) (COG1701; EC 6.3.2.44): OSC37_RS04825 (WP_267164155.1, 249 aa)
- PoK, Archaeal pantoate kinase (COG1829; EC 2.7.1.169): OSC37_RS04815 (WP_267163468.1, 276 aa)
- CoaBC, Phosphopantothenoylcysteine synthetase (COG0452; EC 4.1.1.36;EC 6.3.2.5): OSC37_RS10720 (WP_267161469.1, 383 aa)
- CAB4, Phosphopantetheine adenylyltransferase (COG1019; EC 2.7.7.3): OSC37_RS01250 (WP_267162789.1, 164 aa), OSC37_RS04080 (WP_267163332.1, 172 aa)
- CoaE, Dephospho-CoA kinase (COG0237; EC 2.7.1.24): OSC37_RS01410 (WP_267162820.1, 181 aa)
Not found in this genome: PanD (COG0853), PanC (COG0414), CoaA (COG1072), PanK (COG5146), CoaD (COG0669)
